A KEGG organism pathway
Organism: Cherax quadricarinatus (Australian red claw crayfish) (Eukaryotes > Animals > other Arthropods > Crustaceans)
Genes are placed on KEGG's reference pathway by orthology. The organism may not use every step.

[Reactions]
Phosphatidylcholine => Linoleate. Phosphatidylcholine + H2O <=> 1-Acyl-sn-glycero-3-phosphocholine + Linoleate (R07064, EC 3.1.1.4). Catalysed by secretory phospholipase A2: 128686824, 128696119, 128696812, 128697244; cytosolic phospholipase A2: 128701563, 138850928; calcium-independent phospholipase A2: 128694644, iPLA2-VIA (128697465).
Linoleate => 9(10)-EpOME. Linoleate + Oxygen + NADPH + H+ <=> 9(10)-EpOME + NADP+ + H2O (R07055, EC 1.14.14.1). Catalysed by cytochrome P450 family 2 subfamily J: phtm (128685195), 128686746, 128693801, 128697090, 128698448, 128703751, 128705483, 138852182; cytochrome P450 family 3 subfamily A: 128685180, 128689823, 128696631, 128696632, 128696634, 128697048, 128703621, 128703650, 128703733, 128704862, 138854014.
Linoleate => 12(13)-EpOME. Linoleate + Oxygen + NADPH + H+ <=> 12(13)-EpOME + NADP+ + H2O (R07056, EC 1.14.14.1). Catalysed by cytochrome P450 family 2 subfamily J: phtm, 128686746, 128693801, 128697090, 128698448, 128703751, 128705483, 138852182; cytochrome P450 family 3 subfamily A: 128685180, 128689823, 128696631, 128696632, 128696634, 128697048, 128703621, 128703650, 128703733, 128704862, 138854014.

Name of this pathway: Linoleic acid metabolism - Cherax quadricarinatus (Australian red claw crayfish)
KEGG pathway cqd00591
Class: Metabolism > Lipid metabolism
